Organism: Solanum lycopersicum
Source: LycoCyc Gramene table (computationally predicted pathway/genome database)

Reaction steps:
1. an acetoacetyl-[acp] + NADPH + H+ => a (3R)-3-hydroxybutanoyl-[acp] + NADP+ (EC 1.1.1.100)
   enzyme: 3-oxoacyl-[acyl-carrier protein] reductase, encoded by SGN-U567132
2. a (3R)-3-hydroxybutanoyl-[acp] => H2O + a (2E)-but-2-enoyl-[acp] (EC 4.2.1.59)
   no enzyme is linked to this step in the database
3. a (2E)-but-2-enoyl-[acp] + NADH + H+ => a butanoyl-[acp] + NAD+ (EC 1.3.1.9)
   enzyme: enoyl-[acyl-carrier protein] reductase (NADH), encoded by SGN-U568214, SGN-U575779, SGN-U603155
4. a butanoyl-[acp] + a malonyl-[acp] + H+ => a 3-oxohexanoyl-[acp] + CO2 + a soluble [acyl-carrier protein] (EC 2.3.1.179, 2.3.1.41)
   enzyme: 3-oxoacyl-[acyl-carrier protein] synthase||3-oxoacyl-[acyl-carrier protein] synthase||3-oxoacyl-[acyl-carrier protein] synthase||fatty-acid synthase, encoded by SGN-U582703, SGN-U564581, SGN-U567962, SGN-U564580
   enzyme: 3-oxoacyl-[acyl-carrier-protein] synthase I, chloroplastic, encoded by SGN-U591305, SGN-U574005, SGN-U578896, SGN-U579289
   enzyme: fatty-acid synthase, encoded by SGN-U563492, SGN-U563491
5. a 3-oxohexanoyl-[acp] + NADPH + H+ => a (3R)-3-hydroxyhexanoyl-[acp] + NADP+ (EC 1.1.1.100)
   enzyme: 3-oxoacyl-[acyl-carrier protein] reductase, encoded by SGN-U567132
6. a (3R)-3-hydroxyhexanoyl-[acp] => a (2E)-hex-2-enoyl-[acp] + H2O (EC 4.2.1.59)
   enzyme: 3-hydroxyacyl-[acyl-carrier-protein] dehydratase, encoded by SGN-U564846
7. a (2E)-hex-2-enoyl-[acp] + NADH + H+ => a hexanoyl-[acp] + NAD+ (EC 1.3.1.9)
   enzyme: enoyl-[acyl-carrier protein] reductase (NADH), encoded by SGN-U568214, SGN-U575779, SGN-U603155
8. a hexanoyl-[acp] + a malonyl-[acp] + H+ => a 3-oxooctanoyl-[acp] + CO2 + a soluble [acyl-carrier protein] (EC 2.3.1.179, 2.3.1.41)
   enzyme: 3-oxoacyl-[acyl-carrier protein] synthase||3-oxoacyl-[acyl-carrier protein] synthase||3-oxoacyl-[acyl-carrier protein] synthase||fatty-acid synthase, encoded by SGN-U582703, SGN-U564581, SGN-U567962, SGN-U564580
   enzyme: 3-oxoacyl-[acyl-carrier-protein] synthase I, chloroplastic, encoded by SGN-U591305, SGN-U574005, SGN-U578896, SGN-U579289
   enzyme: fatty-acid synthase, encoded by SGN-U563492, SGN-U563491
9. a 3-oxooctanoyl-[acp] + NADPH + H+ => a (3R)-3-hydroxyoctanoyl-[acp] + NADP+ (EC 1.1.1.100)
   enzyme: 3-oxoacyl-[acyl-carrier protein] reductase, encoded by SGN-U567132
10. a (3R)-3-hydroxyoctanoyl-[acp] => a (2E)-oct-2-enoyl-[acp] + H2O (EC 4.2.1.59)
   enzyme: 3-hydroxyacyl-[acyl-carrier-protein] dehydratase, encoded by SGN-U564846
11. a (2E)-oct-2-enoyl-[acp] + NADH + H+ => an octanoyl-[acp] + NAD+ (EC 1.3.1.9)
   enzyme: enoyl-[acyl-carrier protein] reductase (NADH), encoded by SGN-U568214, SGN-U575779, SGN-U603155
12. an octanoyl-[acp] + a malonyl-[acp] + H+ => a 3-oxodecanoyl-[acp] + CO2 + a soluble [acyl-carrier protein] (EC 2.3.1.179, 2.3.1.41)
   enzyme: 3-oxoacyl-[acyl-carrier protein] synthase||3-oxoacyl-[acyl-carrier protein] synthase||3-oxoacyl-[acyl-carrier protein] synthase||fatty-acid synthase, encoded by SGN-U582703, SGN-U564581, SGN-U567962, SGN-U564580
   enzyme: 3-oxoacyl-[acyl-carrier-protein] synthase I, chloroplastic, encoded by SGN-U591305, SGN-U574005, SGN-U578896, SGN-U579289
   enzyme: fatty-acid synthase, encoded by SGN-U563492, SGN-U563491
13. a 3-oxodecanoyl-[acp] + NADPH + H+ => a (3R)-3-hydroxydecanoyl-[acp] + NADP+ (EC 1.1.1.100)
   enzyme: 3-oxoacyl-[acyl-carrier protein] reductase, encoded by SGN-U567132
14. a (3R)-3-hydroxydecanoyl-[acp] => a (2E)-dec-2-enoyl-[acp] + H2O (EC 4.2.1.59)
   enzyme: 3-hydroxyacyl-[acyl-carrier-protein] dehydratase, encoded by SGN-U564846
15. a (2E)-dec-2-enoyl-[acp] + NADH + H+ => a decanoyl-[acp] + NAD+ (EC 1.3.1.9)
   enzyme: enoyl-[acyl-carrier protein] reductase (NADH), encoded by SGN-U568214, SGN-U575779, SGN-U603155
16. a decanoyl-[acp] + a malonyl-[acp] + H+ => a 3-oxododecanoyl-[acp] + CO2 + a soluble [acyl-carrier protein] (EC 2.3.1.179, 2.3.1.41)
   enzyme: 3-oxoacyl-[acyl-carrier protein] synthase||3-oxoacyl-[acyl-carrier protein] synthase||3-oxoacyl-[acyl-carrier protein] synthase||fatty-acid synthase, encoded by SGN-U582703, SGN-U564581, SGN-U567962, SGN-U564580
   enzyme: 3-oxoacyl-[acyl-carrier-protein] synthase I, chloroplastic, encoded by SGN-U591305, SGN-U574005, SGN-U578896, SGN-U579289
   enzyme: fatty-acid synthase, encoded by SGN-U563492, SGN-U563491
17. a 3-oxododecanoyl-[acp] + NADPH + H+ => a (3R)-3-hydroxydodecanoyl-[acp] + NADP+ (EC 1.1.1.100)
   enzyme: 3-oxoacyl-[acyl-carrier protein] reductase, encoded by SGN-U567132
18. a (3R)-3-hydroxydodecanoyl-[acp] => a (2E)-dodec-2-enoyl-[acp] + H2O (EC 4.2.1.59)
   enzyme: 3-hydroxyacyl-[acyl-carrier-protein] dehydratase, encoded by SGN-U564846
19. a (2E)-dodec-2-enoyl-[acp] + NADH + H+ => a dodecanoyl-[acp] + NAD+ (EC 1.3.1.9)
   enzyme: enoyl-[acyl-carrier protein] reductase (NADH), encoded by SGN-U568214, SGN-U575779, SGN-U603155
20. a dodecanoyl-[acp] + a malonyl-[acp] + H+ => a 3-oxotetradecanoyl-[acp] + CO2 + a soluble [acyl-carrier protein] (EC 2.3.1.41, 2.3.1.179)
   enzyme: 3-oxoacyl-[acyl-carrier protein] synthase||3-oxoacyl-[acyl-carrier protein] synthase||3-oxoacyl-[acyl-carrier protein] synthase||fatty-acid synthase, encoded by SGN-U582703, SGN-U564581, SGN-U567962, SGN-U564580
   enzyme: 3-oxoacyl-[acyl-carrier-protein] synthase I, chloroplastic, encoded by SGN-U591305, SGN-U574005, SGN-U578896, SGN-U579289
   enzyme: fatty-acid synthase, encoded by SGN-U563492, SGN-U563491
21. a 3-oxotetradecanoyl-[acp] + NADPH + H+ => a (3R)-3-hydroxytetradecanoyl-[acp] + NADP+ (EC 1.1.1.100)
   enzyme: 3-oxoacyl-[acyl-carrier protein] reductase, encoded by SGN-U567132
22. a (3R)-3-hydroxytetradecanoyl-[acp] => a (2E)-tetradec-2-enoyl-[acp] + H2O (EC 4.2.1.59)
   enzyme: 3-hydroxyacyl-[acyl-carrier-protein] dehydratase, encoded by SGN-U564846
23. a (2E)-tetradec-2-enoyl-[acp] + NADH + H+ => a myristoyl-[acp] + NAD+ (EC 1.3.1.9)
   enzyme: enoyl-[acyl-carrier protein] reductase (NADH), encoded by SGN-U568214, SGN-U575779, SGN-U603155
24. a myristoyl-[acp] + a malonyl-[acp] + H+ => a 3-oxohexadecanoyl-[acp] + CO2 + a soluble [acyl-carrier protein] (EC 2.3.1.179, 2.3.1.41)
   enzyme: 3-oxoacyl-[acyl-carrier protein] synthase||3-oxoacyl-[acyl-carrier protein] synthase||3-oxoacyl-[acyl-carrier protein] synthase||fatty-acid synthase, encoded by SGN-U582703, SGN-U564581, SGN-U567962, SGN-U564580
   enzyme: 3-oxoacyl-[acyl-carrier-protein] synthase I, chloroplastic, encoded by SGN-U591305, SGN-U574005, SGN-U578896, SGN-U579289
   enzyme: fatty-acid synthase, encoded by SGN-U563492, SGN-U563491
25. a 3-oxohexadecanoyl-[acp] + NADPH + H+ => a (3R)-3-hydroxyhexadecanoyl-[acp] + NADP+ (EC 1.1.1.100)
   enzyme: 3-oxoacyl-[acyl-carrier protein] reductase, encoded by SGN-U567132
26. a (3R)-3-hydroxyhexadecanoyl-[acp] => H2O + a (2E)-hexadec-2-enoyl-[acp] (EC 4.2.1.59)
   no enzyme is linked to this step in the database
27. a (2E)-hexadec-2-enoyl-[acp] + NADH + H+ => a palmitoyl-[acp] + NAD+ (EC 1.3.1.9)
   enzyme: enoyl-[acyl-carrier protein] reductase (NADH), encoded by SGN-U568214, SGN-U575779, SGN-U603155
28. a palmitoyl-[acp] + H2O => palmitate + a soluble [acyl-carrier protein] + H+ (EC 3.1.2.14)
   enzyme: acyl-ACP thioesterase, encoded by SGN-U573290, SGN-U594858
   enzyme: Oleoyl-acyl carrier protein thioesterase, chloroplastic (Fragment), encoded by SGN-U575263
29. palmitate + coenzyme A + ATP => palmitoyl-CoA + diphosphate + AMP (EC 6.2.1.3)
   enzyme: long-chain-fatty-acid-CoA ligase, encoded by SGN-U567267, SGN-U585513, SGN-U573278, SGN-U570952, SGN-U588416, SGN-U569341, SGN-U578444
   enzyme: long-chain-fatty-acid-CoA ligase||long-chain-fatty-acid-CoA ligase||long-chain-fatty-acid-CoA ligase|| long-chain-fatty-acid-CoA ligase||long-chain-fatty-acid-CoA ligase, encoded by SGN-U587105, SGN-U575624, SGN-U588670, SGN-U575625, SGN-U570575, SGN-U600668
   enzyme: Putative long-chain-fatty-acid--CoA ligase, encoded by SGN-U580683
30. a dodecanoyl-[acp] + H2O => a soluble [acyl-carrier protein] + laurate + H+ (EC 3.1.2.21)
   no enzyme is linked to this step in the database
   follows step 19
31. laurate + coenzyme A + ATP => lauroyl-CoA + diphosphate + AMP (EC 6.2.1.2, 6.2.1.3)
   no enzyme is linked to this step in the database

Genes (32): SGN-U567132, SGN-U568214, SGN-U575779, SGN-U603155, SGN-U582703, SGN-U591305, SGN-U574005, SGN-U564581, SGN-U578896, SGN-U567962, SGN-U564580, SGN-U563492, SGN-U563491, SGN-U579289, SGN-U564846, SGN-U573290, SGN-U594858, SGN-U575263, SGN-U567267, SGN-U587105, SGN-U575624, SGN-U585513, SGN-U573278, SGN-U570952, SGN-U588670, SGN-U575625, SGN-U570575, SGN-U588416, SGN-U569341, SGN-U578444, SGN-U600668, SGN-U580683

Pathway name: palmitate biosynthesis II (bacteria and plants)

Identifier: PWY-5971
Synonyms: palmitate biosynthesis II (bacteria and plant cytoplasm)
Pathway class: Palmitate Biosynthesis
Linked pathways: an acetoacetyl-[acp] -> fatty acid biosynthesis initiation I; an octanoyl-[acp] -> lipoate biosynthesis and incorporation I; a (2E)-dec-2-enoyl-[acp] -> (5Z)-dodecenoate biosynthesis I; a (3R)-3-hydroxytetradecanoyl-[acp] -> lipid IVA biosynthesis (E. coli)
Evidence in the reference record: experimental

Summary (from the reference record of this pathway):
Palmitate is one of the most common saturated fatty acids found in animals and plants. It was discovered by Edmond Frémy in 1840 in saponified palm oil, of which it is a major component, and was named "palmitique". Palmitate is synthesized by stepwise condensation of C2 units to a growing acyl chain. Each elongation cycle results in the addition of two carbons to the acyl chain, and consists of four separate reactions. The first step is the condensation of a C2 unit with the nascent [acp]-bound acyl, forming a beta-ketoacyl-[acp] and CO2. This step is followed by reduction to a (3R)-3-hydroxyacyl-[acp], dehydration to a trans-delta2-enoyl-acyl-[acp], and a final reduction to form the elongated fatty acid-[acp]. This chain of event repeats itself several times, until the final product, palmitoyl-[acp], is formed. In plants, condensing enzyme KASI catalyzes the elongation cycle from C4 to C16 carbon length, and uses malonyl-ACP as the donor of C2 units. On the other hand, animals and lower eukaryotes such as yeast use malonyl-CoA as the C2 donor. Palmitoyl-[acp] is further extended to stearoyl-[acp] (see stearate biosynthesis II (plants)) by condensing enzyme KASII. Additional specific condensing enzymes are required for further chain elongation to synthesize very long chain fatty acids (see very long chain fatty acid biosynthesis).
